Organism: Oropetium thomaeum
Source: MapMan bin assignment (PLAZA 5.0)

Genes assigned to this bin (1):
- Ot_Chr5_g04057

MapMan bin: DNA damage response > nucleotide excision repair (NER) > global genome nucleotide excision repair (GG-NER) > UV-damaged DNA-binding protein (UV-DDB) heterodimer > ubiquitination complex adapter component DDB1
Identifier: 14.6.1.3.1
Parent bin: DNA damage response > nucleotide excision repair (NER) > global genome nucleotide excision repair (GG-NER) > UV-damaged DNA-binding protein (UV-DDB) heterodimer
